Lysine degradation - Metabacillus endolithicus
KEGG pathway menl00310
Organism: Metabacillus endolithicus (Prokaryotes > Bacteria > Bacilli > Metabacillus)
The steps and any description are KEGG's general ones. This genome's genes are matched to them by orthology.
Class: Metabolism > Amino acid metabolism

[Reactions]
Acetoacetyl-CoA => Acetyl-CoA. 2 Acetyl-CoA <=> CoA + Acetoacetyl-CoA (R00238, EC 2.3.1.9). Catalysed by acetyl-CoA C-acetyltransferase: MVE64_12380, MVE64_17665, MVE64_19770, MVE64_02700.
[Dihydrolipoyllysine-residue succinyltransferase] S-glutaryldihydrolipoyllysine => Glutaryl-CoA. Glutaryl-CoA + Enzyme N6-(dihydrolipoyl)lysine <=> CoA + [Dihydrolipoyllysine-residue succinyltransferase] S-glutaryldihydrolipoyllysine (R02571, EC 2.3.1.61). Catalysed by 2-oxoglutarate dehydrogenase E2 component (dihydrolipoamide succinyltransferase): odhB (MVE64_03270).
Enzyme N6-(dihydrolipoyl)lysine => Enzyme N6-(lipoyl)lysine. Enzyme N6-(dihydrolipoyl)lysine + NAD+ <=> Enzyme N6-(lipoyl)lysine + NADH + H+ (R07618, EC 1.8.1.4). Catalysed by dihydrolipoyl dehydrogenase: lpdA (MVE64_04865), lpdA (MVE64_22720).
L-Lysine <=> (3S)-3,6-Diaminohexanoate (R00461, EC 5.4.3.2). Catalysed by lysine 2,3-aminomutase: ablA (MVE64_21005).
(S)-5-Amino-3-oxohexanoic acid => Acetoacetate + L-3-Aminobutyryl-CoA. (S)-5-Amino-3-oxohexanoic acid + Acetyl-CoA <=> L-3-Aminobutyryl-CoA + Acetoacetate (R10564, EC 2.3.1.247). Catalysed by 3-keto-5-aminohexanoate cleavage enzyme: MVE64_01685.
Acetoacetate + Butanoyl-CoA => Acetoacetyl-CoA. Butanoyl-CoA + Acetoacetate <=> Butanoic acid + Acetoacetyl-CoA (R01365, EC 2.8.3.9). Catalysed by acetate CoA/acetoacetate CoA-transferase beta subunit: MVE64_21025.
4-Trimethylammoniobutanal => 4-Trimethylammoniobutanoate. 4-Trimethylammoniobutanal + NAD+ + H2O <=> 4-Trimethylammoniobutanoate + NADH + H+ (R03283, EC 1.2.1.3). Catalysed by aldehyde dehydrogenase (NAD+): MVE64_09395, MVE64_18505, MVE64_19810.
